A KEGG organism pathway
Organism: Candidatus Mancarchaeum acidiphilum Mia14 (Prokaryotes > Archaea > Microcaldota > Mancarchaeum)
Projected from a reference pathway through KEGG orthologs, so not all of it need apply to this organism.
Only part of this genome's gene assignments is listed here.

Reactions
* D-Galactonate => 2-Dehydro-3-deoxy-D-galactonate. D-Galactonate <=> 2-Dehydro-3-deoxy-D-galactonate + H2O (R03033, EC 4.2.1.140). Catalysed by gluconate/galactonate dehydratase: Mia14_0298.
* alpha-D-Glucose <=> alpha-D-Glucose 6-phosphate. ATP + alpha-D-Glucose <=> ADP + alpha-D-Glucose 6-phosphate (R01786, EC 2.7.1.2). Catalysed by glucokinase: Mia14_0764.
* 2-Dehydro-3-deoxy-D-galactonate => D-Glyceraldehyde. 2-Dehydro-3-deoxy-D-galactonate <=> Pyruvate + D-Glyceraldehyde (R10616, EC 4.1.2.51). Catalysed by 2-dehydro-3-deoxy-D-gluconate aldolase: Mia14_0299.

This pathway is Galactose metabolism - Candidatus Mancarchaeum acidiphilum Mia14.
KEGG pathway marh00052
Class: Metabolism > Carbohydrate metabolism
